16bestgem Fistulifera solaris: Reactions with no subsystem (part 8 of 9)
Organism: Fistulifera solaris
1078 reactions and 4192 genes.

reaction | equation | compartment | EC | gene rule | PMID
ATP-dependent DNA helicase HFM1/MER3 | H2O + a supercoiled duplex DNA + ATP => ADP + phosphate + 2 a single stranded DNA | cytosol | - | (FisN_2Lh593 and FisN_2Hh593) or (FisN_12Lh270 and FisN_12Hh270) or (FisN_22Hh239 and FisN_22Lh239) or (FisN_15Hh168 and FisN_15Lh168) or (FisN_6Lh012 and FisN_6Hh012) or (FisN_5Lh417 and FisN_5Hh417) or (FisN_13Lh378 and FisN_13Hh378) or (FisN_10Hh256 and FisN_10Lh256) or (FisN_2Lh171 and FisN_2Hh171) or (FisN_13Lh206 and FisN_13Hh206) or (FisN_1Lh652 and FisN_7Lh353 and FisN_7Hh353) or (FisN_17Lh210 and FisN_17Hh210) or (FisN_2Lh164 and FisN_2Hh164) or (FisN_1Hh481 and FisN_1Lh481) or (FisN_11Hh199 and FisN_11Lh199) or (FisN_1Lu325) or (FisN_16Hh304 and FisN_16Lh304) or (FisN_16Lh054 and FisN_16Hh054) or (FisN_16Hh132 and FisN_16Lh132) or (FisN_32Lu038) or (FisN_1Lh332 and FisN_1Hh332) or (FisN_3Lh109 and FisN_3Hh109) or (FisN_22Lh031 and FisN_22Hh031) or (FisN_6Hh140 and FisN_6Lh140) or (FisN_17Lu179) or (FisN_1Lh635 and FisN_1Hh635) or (FisN_21Hh060 and FisN_21Lh060) or (FisN_1Lh055 and FisN_1Hh055) or (FisN_1Hh006 and FisN_1Lh006) or (FisN_9Lh214 and FisN_9Hh214) or (FisN_14Lh081 and FisN_14Hh081) or (FisN_7Lh319 and FisN_7Hh319) or (FisN_5Hh054 and FisN_5Lh054) or (FisN_5Hh348 and FisN_5Lh348) or (FisN_5Hh298 and FisN_5Lh298) or (FisN_13Hh046 and FisN_13Lh046 and FisN_11Hh220 and FisN_11Lh220) or (FisN_10Lh194 and FisN_10Hh194) or (FisN_21Lh049 and FisN_21Hh049) or (FisN_6Hh269 and FisN_6Lh269) or (FisN_27Lu004 and FisN_24Hu253) or (FisN_18Hh079 and FisN_18Lh079) or (FisN_4Lh383 and FisN_4Hh383) or (FisN_37Hh002 and FisN_37Lh002) or (FisN_4Hh560 and FisN_4Lh560) or (FisN_19Lh195 and FisN_19Hh195) or (FisN_23Hh200 and FisN_23Lh200) or (FisN_5Hh069 and FisN_5Lh069) or (FisN_26Hu053) or (FisN_2Lh439 and FisN_2Hh439) or (FisN_4Hh499 and FisN_4Lh499) or (FisN_23Hh255 and FisN_23Lh255) or (FisN_21Lh276 and FisN_21Hh276) or (FisN_13Hh046 and FisN_13Lh046) or (FisN_16Lh176 and FisN_16Hh176) or (FisN_5Hh135 and FisN_5Lh135) or (FisN_16Lh054 and FisN_1Lh055 and FisN_1Hh055 and FisN_16Hh054) or (FisN_8Lh392 and FisN_8Hh392) or (FisN_11Hh146 and FisN_11Lh146) or (FisN_23Lh147 and FisN_23Hh147) or (FisN_28Lh100 and FisN_28Hh100) or (FisN_5Lh064) or (FisN_5Hh325) or (FisN_5Hh064) or (FisN_5Lh325) | -
NAD+ diphosphatase | NADH + H2O => AMP + reduced β-nicotinamide D-ribonucleotide + 2 H+ | cytosol | - | (FisN_19Hh255 and FisN_19Lh255) or (FisN_11Lh184 and FisN_11Hh184) | -
RXN0-5051 | an aminopeptidase substrate + H2O => a peptide + a proteinogenic amino acid + 2 H+ | cytosol | - | (FisN_14Lh132 and FisN_14Hh132) or (FisN_16Lh237 and FisN_16Hh237) or (FisN_5Lh445 and FisN_5Hh445 and FisN_5Lh414 and FisN_5Hh414) or (FisN_9Hh282 and FisN_9Lh282) or (FisN_9Lh051 and FisN_9Hh051) or (FisN_6Lh157 and FisN_6Hh157) or (FisN_1Lh690 and FisN_1Hh690) or (FisN_3Hh539 and FisN_3Lh539) or (FisN_24Lh200 and FisN_24Hh200) or (FisN_13Lh370 and FisN_13Hh370) or (FisN_9Hh282 and FisN_9Lh282 and FisN_16Lh237 and FisN_16Hh237) or (FisN_9Lh222 and FisN_9Hh222 and FisN_9Hh084 and FisN_9Lh084) or (FisN_5Hh149 and FisN_5Lh149) or (FisN_9Lh051 and FisN_15Lh021 and FisN_15Hh021 and FisN_9Hh051) | -
N-ethylmaleimide reductase | N-ethylmaleimide + NADPH + H+ => N-ethylsuccinimide + NADP+ | cytosol | - | FisN_3Lh089 and FisN_3Hh089 | -
putative transposase | an insertion sequence element IS30 <=> an insertion sequence IS30 with integrated transposon | cytosol | - | FisN_11Hu358 | -
Riboflavin-5-phosphate phosphohydrolase (acid optimum) | FMN + H2O => riboflavin + phosphate | cytosol | - | (FisN_23Hh206 and FisN_1Lh190 and FisN_23Lh206 and FisN_1Hh190) or (FisN_1Lh600 and FisN_16Lh282 and FisN_1Hh600 and FisN_16Hh282) or (FisN_16Lh282 and FisN_16Hh282) or (FisN_24Lh126 and FisN_22Hh185 and FisN_22Lh185 and FisN_24Hh126) | -
biliverdin reductase / flavin reductase | 2 H+ + riboflavin + NADPH => reduced riboflavin + NADP+ | cytosol | - | (FisN_3Hh551 and FisN_3Lh551) or (FisN_1Hh387 and FisN_1Lh387) | -
DNA-3-methyladenine glycosylase I | an N3-methyladenine in DNA + H2O => a DNA containing an apurinic/apyrimidinic site + 3-methyladenine | cytosol | - | (FisN_10Hh033 and FisN_16Lu198 and FisN_16Hu196 and FisN_10Lh033) or (FisN_11Hh080) or (FisN_11Lh080) | -
Cd2+/Zn2+-exporting ATPase | Zn2+ [cytosol] + ATP [cytosol] + H2O [cytosol] => Zn2+ [extracellular] + ADP [cytosol] + phosphate [cytosol] + H+ [cytosol] | several | - | FisN_18Lh138 and FisN_7Hh274 and FisN_7Lh274 and FisN_18Hh138 | -
RXN0-5234 | DL-allothreonine => acetaldehyde + glycine | cytosol | - | (FisN_3Hh050 and FisN_3Lh050) or (FisN_25Hh001 and FisN_25Lh001) or (FisN_31Hh050 and FisN_31Lh050) or (FisN_31Hh050 and FisN_3Hh050 and FisN_3Lh050 and FisN_31Lh050) | -
NADH dehydrogenase, mitochondrial | ubiquinone-6 + NADH + H+ => ubiquinol-6 + NAD+ | cytosol | - | (FisN_20Hh013 and FisN_20Lh013) or (FisN_18Lh043 and FisN_18Hh043) or (FisN_19Hh240 and FisN_19Lh240) or (FisN_18Hh043 and FisN_18Lh043 and FisN_19Lh240 and FisN_19Hh240 and FisN_20Hh013 and FisN_20Lh013) or (FisN_24Lh105 and FisN_24Hh105) or (FisN_40Hh005 and FisN_40Lh005) | -
ribosomal protein L11 methyltransferase | S-adenosyl-L-methionine + a non-methylated ribosomal protein L11 => a methylated ribosomal protein L11 + S-adenosyl-L-homocysteine | cytosol | - | (FisN_7Lh034 and FisN_7Hh034) or (FisN_19Lh022 and FisN_19Hh022) or (FisN_25Hh051 and FisN_25Lh051) | -
GTPase | GTP + H2O => H+ + GDP + phosphate | cytosol | - | (FisN_11Lh283 and FisN_11Hh283) or (FisN_4Lh051 and FisN_4Hh051) or (FisN_12Hh244 and FisN_12Lh244) or (FisN_10Lh068 and FisN_4Lh051 and FisN_10Hh068 and FisN_4Hh051) or (FisN_4Hh092 and FisN_4Lh092) or (FisN_6Lh219 and FisN_6Hh219) or (FisN_26Hh079 and FisN_26Lh079) or (FisN_20Hh084 and FisN_20Lh084) or (FisN_21Lh184 and FisN_21Hh184) or (FisN_11Hh114 and FisN_11Lh114) or (FisN_20Hh162 and FisN_20Lh162) or (FisN_10Lh289 and FisN_10Hh289) or (FisN_4Hh088 and FisN_4Lh088) or (FisN_14Lh246 and FisN_14Hh246) or (FisN_10Lh068 and FisN_10Hh068) or (FisN_UnNu075) or (FisN_6Lh270) or (FisN_26Lh081) or (FisN_9Hh292) or (FisN_26Hh081) or (FisN_21Lh279) or (FisN_17Lh069) or (FisN_21Hh279) or (FisN_9Lh292) or (FisN_12Lu009) or (FisN_6Hh270) or (FisN_3Hh425) | -
phosphatidate cytidylyltransferase | CTP + a 2,3,4-saturated 1,2-diacyl-sn-glycerol 3-phosphate + H+ => diphosphate + a CDP-2,3,4-saturated-diacylglycerol | cytosol | - | (FisN_6Lh098 and FisN_6Hh098) or (FisN_18Lh150 and FisN_18Hh150) or (FisN_4Lh550 and FisN_4Hh550) or (FisN_4Hu105) or (FisN_9Hh352 and FisN_9Lh352) or (FisN_13Lh105) or (FisN_31Lh045 and FisN_31Hh045) | -
thiosulfate/3-mercaptopyruvate sulfurtransferase | a sulfurated + hydrogen cyanide => thiocyanate + H+ + an unsulfurated | cytosol | - | (FisN_6Hh014 and FisN_6Lh014 and FisN_23Hu040) or (FisN_2Lh249 and FisN_2Hh249) | -
RXN-18232 | thiocyanate <=> isothiocyanate | cytosol | - | - | -
inosine triphosphate pyrophosphatase | ITP + H2O => IMP + diphosphate + H+ | cytosol | - | (FisN_25Lh183 and FisN_25Hh183) or (FisN_1Lh207) or (FisN_1Hh207) | -
dihydroorotate dehydrogenase | a ubiquinone + (S)-dihydroorotate => a ubiquinol + orotate | cytosol | - | (FisN_18Hh244 and FisN_18Lh244) or (FisN_7Hh269 and FisN_7Lh269) | -
exoribonuclease II | RNase II poly-A substrate mRNA + H2O => RNase II substrate with no poly-A tail + AMP | cytosol | - | FisN_1Hh670 and FisN_1Lh670 | -
exoribonuclease II | mutated tRNA + H2O => a nucleoside 5'-monophosphate | cytosol | - | FisN_1Hh670 and FisN_1Lh670 | -
Fe(II):NADP+ oxidoreductase | 2 a siderophore-bound Fe(III) + NADPH + H+ => 2 Fe2+ + 2 a siderophore + NADP+ | cytosol | - | (FisN_23Hu263 and FisN_23Hu264 and FisN_41Lu012 and FisN_23Hu262 and FisN_41Lu013) or (FisN_5Lh203 and FisN_5Hh203) | -
16S rRNA (guanine1516-N2)-methyltransferase | S-adenosyl-L-methionine + a guanine1516 in 16S rRNA => an N2-methylguanine1516 in 16S rRNA + S-adenosyl-L-homocysteine + H+ | cytosol | - | FisN_12Hu312 | -
23S rRNA (adenine2030-N6)-methyltransferase | S-adenosyl-L-methionine + adenine2030 in 23S rRNA => an N6-methyladenine2030 in 23S rRNA + S-adenosyl-L-homocysteine + H+ | cytosol | - | FisN_18Hh029 | -
RXN0-7080 | CTP + 2 hydroxyl radical => 5-hydroxy-CTP + H2O | cytosol | - | - | -
RXN0-7388 | a DNA:RNA duplex + ATP + H2O => a single stranded DNA + a ribonucleic acid + ADP + phosphate | cytosol | - | (FisN_38Lh018 and FisN_38Hh018) or (FisN_24Lh114 and FisN_24Hh114) | -
Escherichia coli ribonuclease I' | a ribonucleic acid + H2O => an [RNA]-3'-ribonucleoside-3'-phosphate + a 5'-hydroxy-ribonucleotide-3'-[RNA] + H+ | cytosol | - | FisN_3Lh086 and FisN_3Hh086 | -
RNA 3'-terminal phosphate cyclase | an [RNA]-3'-ribonucleoside-3'-phosphate + ATP => an [RNA]-3'-ribonucleoside-2',3'-cyclophosphate + diphosphate + AMP | cytosol | - | (FisN_6Hh237 and FisN_6Lh237) or (FisN_5Lh377 and FisN_5Hh377) or (FisN_3Hh178 and FisN_3Lh178) or (FisN_21Hh191 and FisN_21Lh191) or (FisN_8Lh222 and FisN_8Hh222) | -
RXN-17911 | an [RNA]-3'-ribonucleoside-2',3'-cyclophosphate + H2O => an [RNA]-3'-ribonucleoside-3'-phosphate + H+ | cytosol | - | - | -
DNA-directed RNA polymerase I subunit RPA2 | a nucleoside triphosphate + a ribonucleic acid => diphosphate + a ribonucleic acid | cytosol | - | (FisN_21Lh276 and FisN_21Hh276) or (FisN_20Lh217 and FisN_20Hh217) or (FisN_18Hh229 and FisN_18Lh229) or (FisN_12Lh050 and FisN_12Hh050) or (FisN_13Lh150 and FisN_13Hh150) or (FisN_5Lh150 and FisN_5Hh150) or (FisN_30Hh031 and FisN_30Lh031) or (FisN_7Hh018 and FisN_7Lh018) or (FisN_16Hu159) or (FisN_13Hh044 and FisN_13Lh044) or (FisN_34Lh005 and FisN_34Hh005) or (FisN_10Hh101 and FisN_10Lh101) or (FisN_12Lh236 and FisN_12Hh236) or (FisN_4Lh325 and FisN_4Hh325) or (FisN_4Lh531 and FisN_4Hh531) or (FisN_19Hh277 and FisN_19Lh277) or (FisN_1Lh371 and FisN_1Hh371) or (FisN_10Lh293 and FisN_10Hh293) or (FisN_8Hh228 and FisN_8Lh228) or (FisN_15Hh033 and FisN_15Lh033) or (FisN_11Lu285 and FisN_26Hu096) or (FisN_24Lh161 and FisN_24Hh161) or (FisN_24Hh208 and FisN_24Lh208) or (FisN_31Lh057 and FisN_31Hh057) or (FisN_24Hh201 and FisN_24Lh201) or (FisN_21Lh049 and FisN_21Hh049) or (FisN_15Hh320 and FisN_15Lh320) or (FisN_2Hh266 and FisN_2Lh266) or (FisN_2Hh412 and FisN_2Lh412) or (FisN_16Hh238 and FisN_16Lh238) or (FisN_6Lh106 and FisN_6Hh106) or (FisN_12Hh232 and FisN_12Lh232) or (FisN_11Lh195 and FisN_11Hh195) or (FisN_21Lh035 and FisN_21Hh035) or (FisN_4Hh548 and FisN_4Lh548) or (FisN_5Lh003 and FisN_5Hh003) or (FisN_17Hu130) or (FisN_4Lu526) | -
poly(A) polymerase | ATP + a ribonucleic acid => diphosphate + a ribonucleic acid | cytosol | - | (FisN_4Hh281 and FisN_4Lh281) or (FisN_8Hh162 and FisN_8Lh162) or (FisN_17Hh045 and FisN_17Lh045) or (FisN_4Hh188 and FisN_4Lh188) or (FisN_2Hh109 and FisN_2Lh109) or (FisN_11Lh093 and FisN_11Hh093) or (FisN_4Hh279 and FisN_4Lh279) or (FisN_19Lh049 and FisN_19Hh049) | -
RNA-DIRECTED-RNA-POLYMERASE-RXN | a ribonucleic acid + a nucleoside triphosphate <=> a ribonucleic acid + diphosphate | cytosol | - | (FisN_20Hh203 and FisN_20Lh203 and FisN_20Hh202 and FisN_20Lh202) or (FisN_13Lh338 and FisN_13Hh338) or (FisN_3Hh004 and FisN_11Hh151 and FisN_3Hu005 and FisN_24Lh239 and FisN_3Hh064 and FisN_24Hh239 and FisN_11Hu038 and FisN_11Lh151 and FisN_3Lh004 and FisN_3Lh045 and FisN_11Lu039 and FisN_31Lh027 and FisN_3Lh064 and FisN_31Hh027 and FisN_3Hh045) | -
terminal uridylyltransferase | a ribonucleic acid + UTP <=> a ribonucleic acid + diphosphate | cytosol | - | (FisN_11Hh062 and FisN_11Lh062) or (FisN_7Hh266 and FisN_7Lh266) or (FisN_20Lh050 and FisN_20Hh050) | -
RXN197R-54 | α-L-fucopyranosyl-(1→3)-N-acetyl-D-glucosamine + H2O => L-fucopyranose + N-Acetyl-D-glucosamine | cytosol | - | FisN_8Hh189 and FisN_8Lh189 | -
beta-1,4-galactosyltransferase 4 | UDP-α-D-galactose + N-Acetyl-D-glucosamine => β-D-galactosyl-(1→4)-N-acetyl-D-glucosamine + UDP + H+ | cytosol | - | FisN_20Lh076 and FisN_20Hh076 | -
N-acetyllactosamine 3-α-galactosyltransferase | UDP-α-D-galactose + β-D-galactosyl-(1→4)-N-acetyl-D-glucosamine => α-D-galactosyl-(1,3)-β-D-galactosyl-(1,4)-N-acetyl-D-glucosamine + UDP + H+ | cytosol | - | (FisN_2Lh516) or (FisN_2Hh516) | -
RXN1F-72 | 3,8-divinyl protochlorophyllide a + NADPH + H+ => protochlorophyllide a + NADP+ | cytosol | - | FisN_19Hh164 and FisN_19Lh164 | -
protochlorophyllide reductase | protochlorophyllide a + NADPH + H+ + hν => chlorophyllide a + NADP+ | cytosol | - | (FisN_4Hh343 and FisN_4Lh343) or (FisN_1Lh533 and FisN_1Hh533 and FisN_2Hh446 and FisN_2Lh446) or (FisN_2Hh446 and FisN_2Lh446) or (FisN_1Lh533 and FisN_1Hh533) | -
cyclopropane-fatty-acyl-phospholipid synthase | S-adenosyl-L-methionine + a [phospholipid]-palmitoleate => a [phospholipid]-8-(2-hexylcyclopropyl)octanoate + S-adenosyl-L-homocysteine + H+ | cytosol | - | (FisN_19Hh305 and FisN_19Lh305) or (FisN_7Hh369 and FisN_7Lh369) or (FisN_19Lh301 and FisN_19Hh301) | -
RXN1YI0-16 | H+ [extracellular] + NADH [extracellular] + a plastoquinone [cytosol] => NAD+ [extracellular] + a plastoquinol [cytosol] | several | - | (FisN_3Hh395 and FisN_3Lh395) or (FisN_7Hh288 and FisN_7Lh288) or (FisN_9Hu162 and FisN_16Lh200 and FisN_16Hh200) or (FisN_20Hh111 and FisN_20Lh111) | -
1-acylglycerone phosphate reductase | 1-(long-chain acyl)-sn-glycerol 3-phosphate + NADP+ <=> a 1-long-chain acyl-glycerone 3-phosphate + NADPH + H+ | cytosol | - | (FisN_10Lh111 and FisN_10Hh111) or (FisN_1Hh655) | -
choline/ethanolamine phosphotransferase | 1,2-dipalmitoyl-sn-glycerol + CDP-choline => 1,2-dipalmitoyl-sn-glycero-3-phosphocholine + CMP + H+ | cytosol | - | (FisN_4Lh550 and FisN_4Hh550) or (FisN_1Lh645 and FisN_1Hh645) or (FisN_17Hh065 and FisN_17Lh065) | -
3-isopropylmalate dehydrogenase | 3-[(3'-methylsulfanyl)propyl]malate + NAD+ => 6-(methylsulfanyl)-2-oxohexanoate + CO2 + NADH | cytosol | - | FisN_8Lh055 and FisN_8Hh055 | -
3-isopropylmalate dehydrogenase | 3-[(4'-methylsulfanyl)butyl]malate + NAD+ => 7-(methylsulfanyl)-2-oxoheptanoate + CO2 + NADH | cytosol | - | FisN_8Lh055 and FisN_8Hh055 | -
3-isopropylmalate dehydrogenase | 3-[(5'-methylsulfanyl)pentyl]malate + NAD+ => 8-(methylsulfanyl)-2-oxooctanoate + CO2 + NADH | cytosol | - | FisN_8Lh055 and FisN_8Hh055 | -
3-isopropylmalate dehydrogenase | 3-[(6'-methylsulfanyl)hexyl]malate + NAD+ => 9-(methylsulfanyl)-2-oxononanoate + CO2 + NADH | cytosol | - | FisN_8Lh055 and FisN_8Hh055 | -
3-isopropylmalate dehydrogenase | 3-[(7'-methylsulfanyl)heptyl]malate + NAD+ => 10-(methylsulfanyl)-2-oxodecanoate + CO2 + NADH | cytosol | - | FisN_8Lh055 and FisN_8Hh055 | -
(S)-2-hydroxy-acid oxidase | dioxygen + an (S)-2-hydroxycarboxylate => hydrogen peroxide + a 2-oxo carboxylate | cytosol | - | (FisN_37Hh002 and FisN_37Lh002) or (FisN_5Hh051 and FisN_5Lh051) or (FisN_3Lh083 and FisN_3Hh083) | -
kynurenine---oxoglutarate transaminase / cysteine-S-conjugate beta-lyase / glutamine---phenylpyruvate transaminase | H2O + an S-alkyl-L-cysteine => an alkyl-thiol + pyruvate + ammonium | cytosol | - | (FisN_16Hh257 and FisN_16Lh257) or (FisN_1Lh722 and FisN_1Hh722) or (FisN_34Lh035 and FisN_34Hh035) or (FisN_4Lh142 and FisN_16Hh257 and FisN_16Lh257 and FisN_4Hh142) | -
sepiapterin reductase | sepiapterin + NADPH + H+ => L-erythro-7,8-dihydrobiopterin + NADP+ | cytosol | - | FisN_1Lh059 and FisN_1Hh059 | -
sterol 3beta-glucosyltransferase | UDP-α-D-glucose + a sterol => a sterol 3-β-D-glucoside + UDP + H+ | cytosol | - | FisN_16Lh270 and FisN_16Hh270 | -
sugar-phosphatase | a sugar phosphate + H2O => a sugar + phosphate | cytosol | - | (FisN_3Lh427 and FisN_31Hh078 and FisN_3Hh428 and FisN_3Lh428 and FisN_3Hh427 and FisN_31Lh078) or (FisN_6Lh016 and FisN_6Hh016) or (FisN_30Hh086 and FisN_30Lh086) or (FisN_3Lh426 and FisN_3Hh426) or (FisN_4Lh155 and FisN_4Hh155) or (FisN_3Lh427 and FisN_3Hh427) | -
glycogen synthase kinase 3 beta | ATP + a tau protein <=> ADP + an O-phospho-tau protein | cytosol | - | (FisN_17Hh040 and FisN_17Lh040) or (FisN_16Lh161 and FisN_16Hh161) | -
17beta-estradiol 17-dehydrogenase / 3alpha(17beta)-hydroxysteroid dehydrogenase (NAD+) | testosterone + NAD+ <=> androstenedione + NADH + H+ | cytosol | - | (FisN_9Hu162) or (FisN_20Hh225) or (FisN_20Lh225) | -
RXN-14746 | androstenedione + 3 a reduced [NADPH-hemoprotein reductase] + 3 dioxygen => estrone + 3 an oxidized [NADPH-hemoprotein reductase] + 4 H2O + formate + H+ | cytosol | - | FisN_1Lh134 and FisN_1Hh134 | -
thiol oxidase | dioxygen + 2 R'C(R)SH => R'C(R)S-S(R)CR' + hydrogen peroxide | cytosol | - | (FisN_10Lh309 and FisN_10Hh309) or (FisN_21Lh069 and FisN_39Hh017 and FisN_39Lh017 and FisN_21Hh069) | -
thiopurine S-methyltransferase | S-adenosyl-L-methionine + a thiopurine => S-adenosyl-L-homocysteine + a thiopurine S-methylether + H+ | cytosol | - | FisN_9Lh071 and FisN_1Hh391 and FisN_1Lh391 and FisN_9Hh071 | -
Cu2+-exporting ATPase | Cu2+ [cytosol] + ATP [cytosol] + H2O [cytosol] => Cu2+ [extracellular] + ADP [cytosol] + phosphate [cytosol] + H+ [cytosol] | several | - | (FisN_29Lh115 and FisN_29Hh115) or (FisN_25Hh216 and FisN_25Lh216) or (FisN_18Lh138 and FisN_7Hh274 and FisN_7Lh274 and FisN_18Hh138) | -
Ca2+-transporting ATPase | Ca2+ [cytosol] + ATP [cytosol] + H2O [cytosol] => ADP [cytosol] + Ca2+ [extracellular] + phosphate [cytosol] + H+ [cytosol] | several | - | (FisN_4Hu074 and FisN_4Hu076) or (FisN_15Hh289 and FisN_15Lh289) or (FisN_8Hh309 and FisN_8Lh309) or (FisN_5Hh518 and FisN_5Lh518) or (FisN_3Lh191 and FisN_3Hh191) or (FisN_12Hh232 and FisN_12Lh232) or (FisN_19Lh251 and FisN_19Hh251) or (FisN_19Hh026 and FisN_19Lh026) or (FisN_4Hu074 and FisN_16Lh303 and FisN_16Hh303 and FisN_4Hu076) or (FisN_22Hh211 and FisN_22Lh211) or (FisN_29Lh115 and FisN_29Hh115) or (FisN_18Lh138 and FisN_7Hh274 and FisN_7Lh274 and FisN_18Hh138) or (FisN_13Lu015 and FisN_13Lu135 and FisN_13Lh122 and FisN_13Hh122 and FisN_13Hu119) or (FisN_23Lu177) or (FisN_UnNu120) | -
Potassium ABC transporter | ATP [cytosol] + H2O [cytosol] + K+ [extracellular] => ADP [cytosol] + phosphate [cytosol] + H+ [cytosol] + K+ [cytosol] | several | - | (FisN_19Hh026 and FisN_19Lh026) or (FisN_32Lh047 and FisN_32Hh047) or (FisN_5Hh518 and FisN_5Lh518) | -
ATP-binding cassette, subfamily B (MDR/TAP), member 1 | ATP [cytosol] + cefoperazone [cytosol] + H2O [cytosol] => ADP [cytosol] + cefoperazone [extracellular] + phosphate [cytosol] + H+ [cytosol] | several | - | (FisN_16Lh277) or (FisN_16Hh277) | -
TRANS-RXN-370 | diphosphate [cytosol] + H2O [cytosol] => H+ [extracellular] + 2 phosphate [cytosol] | several | - | FisN_13Lh121 and FisN_13Hh121 | -
TRANS-RXN0-268 | ATP [cytosol] + L-alanyl-γ-D-glutamyl-meso-diaminopimelate [extracellular] + H2O [cytosol] => L-alanyl-γ-D-glutamyl-meso-diaminopimelate [cytosol] + ADP [cytosol] + phosphate [cytosol] + H+ [cytosol] | several | - | FisN_4Lh305 and FisN_4Hh305 | -
tRNA nucleotidyltransferase | a tRNA precursor + 2 CTP + ATP => a tRNA containing a 3' CCA end + 3 diphosphate | cytosol | - | (FisN_4Hh188 and FisN_4Lh188) or (FisN_UnNu028 and FisN_30Lu133) or (FisN_2Lh109) or (FisN_2Hh109) | -
tRNA (guanine-N7-)-methyltransferase | S-adenosyl-L-methionine + a guanine46 in tRNA => an N7-methylguanine46 in tRNA + S-adenosyl-L-homocysteine | cytosol | - | (FisN_1Hh175 and FisN_1Lh175) or (FisN_10Lh259 and FisN_10Hh259) or (FisN_36Hh050 and FisN_36Lh050) or (FisN_3Hh460) or (FisN_3Lh460) | -
tRNA pseudouridine38-40 synthase | a uridine38-40 in tRNA => a pseudouridine38-40 in tRNA | cytosol | - | (FisN_13Hh094 and FisN_13Lh094) or (FisN_36Lh023 and FisN_36Hh023) or (FisN_21Lh242 and FisN_21Hh242) or (FisN_10Lh282 and FisN_10Hh282) or (FisN_22Lh042 and FisN_22Hh042) or (FisN_6Hh074 and FisN_6Lh074) or (FisN_10Hh284 and FisN_10Lh284) or (FisN_13Lh154 and FisN_13Hh154) or (FisN_6Hh017 and FisN_6Lh017) or (FisN_36Hh005 and FisN_36Lh005) or (FisN_28Lh103 and FisN_28Hh103) or (FisN_14Hh267) or (FisN_14Lh267) or (FisN_21Lh086) or (FisN_21Hh086) | -
tRNA (uracil-5-)-methyltransferase | S-adenosyl-L-methionine + a uracil54 in tRNA => a 5-methyluracil54 in tRNA + S-adenosyl-L-homocysteine + H+ | cytosol | - | (FisN_1Hh559 and FisN_1Hu555 and FisN_1Lu562 and FisN_1Lh559) or (FisN_6Lh413 and FisN_6Hh413) or (FisN_27Lh020 and FisN_27Hh020) | -
electron-transferring-flavoprotein dehydrogenase | a reduced electron-transfer flavoprotein + ubiquinone-6 => an oxidized electron-transfer flavoprotein + ubiquinol-6 + H+ | cytosol | - | (FisN_18Lh310 and FisN_18Hh310) or (FisN_16Hh044 and FisN_16Lh044) | -
glutaryl-CoA dehydrogenase | glutaryl-CoA + an oxidized electron-transfer flavoprotein + 2 H+ => crotonyl-CoA + CO2 + a reduced electron-transfer flavoprotein | cytosol | - | (FisN_19Lh080 and FisN_19Hh080) or (FisN_18Hh090 and FisN_18Lh090) | -
electron-transferring-flavoprotein dehydrogenase | a ubiquinone + a reduced electron-transfer flavoprotein => a ubiquinol + an oxidized electron-transfer flavoprotein + H+ | cytosol | - | (FisN_18Lh310 and FisN_18Hh310) or (FisN_16Hh044 and FisN_16Lh044) | -
N,N-dimethylglycine oxidase | an oxidized electron-transfer flavoprotein + H+ + N,N-dimethylglycine + H2O => sarcosine + formaldehyde + a reduced electron-transfer flavoprotein | cytosol | - | FisN_1Hh144 | -
RXN1G01-39 | 8-phenyloctanoyl-CoA + an oxidized electron-transfer flavoprotein + H+ => (2E)-phenyloct-2-enoyl-CoA + a reduced electron-transfer flavoprotein | cytosol | - | (FisN_6Lh387 and FisN_6Hh387) or (FisN_4Hh363 and FisN_4Lh363) | -
Alternating UDP-alpha-N-acetyl-D-glucosamine:beta-D-glucuronosyl-(1->3)-[nascent hyaluronan] 4-N-acetyl-beta-D-glucosaminyltransferase and UDP-alpha-D-glucuronate:N-acetyl-beta-D-glucosaminyl-(1->4)-[nascent hyaluronan] 3-beta-D-glucuronosyltransferase | UDP-α-D-glucuronate + N-acetyl-α-D-glucosaminyl-[hyaluronan] => β-D-glucuronosyl-[hyaluronan] + UDP | cytosol | - | FisN_22Hh234 and FisN_5Hh240 and FisN_5Lh239 and FisN_7Lh042 and FisN_5Lh240 and FisN_22Lh234 and FisN_5Hh239 and FisN_7Hh042 | -
Alternating UDP-alpha-N-acetyl-D-glucosamine:beta-D-glucuronosyl-(1->3)-[nascent hyaluronan] 4-N-acetyl-beta-D-glucosaminyltransferase and UDP-alpha-D-glucuronate:N-acetyl-beta-D-glucosaminyl-(1->4)-[nascent hyaluronan] 3-beta-D-glucuronosyltransferase | UDP-N-acetyl-α-D-glucosamine + β-D-glucuronosyl-[hyaluronan] <=> N-acetyl-α-D-glucosaminyl-[hyaluronan] + UDP | cytosol | - | FisN_22Hh234 and FisN_5Hh240 and FisN_5Lh239 and FisN_7Lh042 and FisN_5Lh240 and FisN_22Lh234 and FisN_5Hh239 and FisN_7Hh042 | -
CDC-like kinase | ATP + a [protein]-L-tyrosine => ADP + a [protein]-L-tyrosine phosphate + H+ | cytosol | - | (FisN_37Hh025 and FisN_37Lh025) or (FisN_12Lh231 and FisN_12Hh231) or (FisN_21Lh248 and FisN_23Lh229 and FisN_23Hh229 and FisN_21Hh248) or (FisN_24Hh100 and FisN_24Lh100) or (FisN_21Hh261 and FisN_21Lh261) or (FisN_12Lh319 and FisN_12Hh319) or (FisN_21Lh140 and FisN_21Hh140) or (FisN_29Lh046 and FisN_5Hh517 and FisN_5Lh517 and FisN_29Hh046) or (FisN_16Lh206 and FisN_16Hh206) or (FisN_11Hh237 and FisN_11Lh237) or (FisN_25Hh061 and FisN_25Lh061) or (FisN_4Lh354 and FisN_4Hh354) or (FisN_12Lh298 and FisN_12Hh298) or (FisN_4Lh067 and FisN_4Hh067) or (FisN_4Hh174 and FisN_9Hh285 and FisN_9Lh285 and FisN_4Lh174) or (FisN_23Hu258 and FisN_41Lu017) or (FisN_1Hh530 and FisN_1Lh530) or (FisN_4Lh063 and FisN_4Hh063) or (FisN_15Lh020 and FisN_15Hh020) or (FisN_17Lh216 and FisN_17Hh216) or (FisN_1Lh593 and FisN_1Hh593) or (FisN_3Hh205 and FisN_3Lh205) or (FisN_11Hh084) or (FisN_11Lh084) | -
atypical dual specificity phosphatase | a [protein]-L-tyrosine phosphate + H2O => phosphate + a [protein]-L-tyrosine | cytosol | - | (FisN_14Lh157 and FisN_14Hh157) or (FisN_3Hh365 and FisN_3Lh365) or (FisN_3Lh612 and FisN_3Hh612) or (FisN_11Lh304 and FisN_11Hh304) or (FisN_3Hh195 and FisN_3Lh195) or (FisN_5Lh003 and FisN_5Hh003) or (FisN_6Lh039 and FisN_6Hh039) or (FisN_2Lh538 and FisN_2Hh538) or (FisN_26Hh011 and FisN_26Lh011) or (FisN_13Lh297 and FisN_13Hh297) or (FisN_4Hu524) or (FisN_8Hh361 and FisN_8Lh361) or (FisN_21Hh237 and FisN_21Lh237) or (FisN_8Hh362 and FisN_8Lh362) or (FisN_30Hh012 and FisN_30Lh012) or (FisN_11Lh014 and FisN_11Hh014) or (FisN_35Lh002 and FisN_35Hh002) or (FisN_8Hh362 and FisN_3Lh612 and FisN_3Hh612 and FisN_8Lh362) or (FisN_20Hh133 and FisN_20Lh133 and FisN_30Hh012 and FisN_16Hh259 and FisN_16Lh259 and FisN_30Lh012) or (FisN_15Lh242 and FisN_15Hh242) or (FisN_5Hh093 and FisN_5Lh093) or (FisN_12Hh275 and FisN_12Lh275) or (FisN_15Lh357 and FisN_15Hh357) or (FisN_5Hh343 and FisN_5Lh343) or (FisN_23Hu254) or (FisN_14Hh237 and FisN_18Hh243 and FisN_14Lh237 and FisN_18Lh243) | -
RXN-16454 | a [protein]-L-tyrosine + 2 dioxygen => topaquinone + hydrogen peroxide + H+ | cytosol | - | - | -
pyruvate dehydrogenase kinase 2/3/4 | ATP + a [pyruvate dehydrogenase E1 α subunit]-L-serine => a [pyruvate dehydrogenase E1 α subunit]-L-serine phosphate + H+ + ADP | cytosol | - | (FisN_21Lh248 and FisN_23Lh229 and FisN_23Hh229 and FisN_21Hh248) or (FisN_23Lh204 and FisN_23Hh204) or (FisN_38Lh010 and FisN_38Hh010) | -
[pyruvate dehydrogenase (acetyl-transferring)]-phosphatase | a [pyruvate dehydrogenase E1 α subunit]-L-serine phosphate + H2O => a [pyruvate dehydrogenase E1 α subunit]-L-serine + phosphate | cytosol | - | (FisN_3Lh569 and FisN_3Hh569) or (FisN_1Hh144) | -
biotin synthase | 2 S-adenosyl-L-methionine + a sulfurated + dethiobiotin + 2 a reduced [2Fe-2S] ferredoxin => an unsulfurated + biotin + 2 5'-deoxyadenosine + 2 an oxidized [2Fe-2S] ferredoxin + 2 L-methionine | cytosol | - | (FisN_12Lh071 and FisN_12Hh071) or (FisN_29Lh040 and FisN_29Hh040) | -
NAD+-ferredoxin reductase | 2 an oxidized [2Fe-2S] ferredoxin + NADH => 2 a reduced [2Fe-2S] ferredoxin + NAD+ + H+ | cytosol | - | FisN_1Lh518 and FisN_1Hh518 | -
23S rRNA (adenine2503-C2)-methyltransferase | 2 S-adenosyl-L-methionine + adenine2503 in 23S rRNA + 2 a reduced [2Fe-2S] ferredoxin => 5'-deoxyadenosine + S-adenosyl-L-homocysteine + L-methionine + a 2-methyladenine2503 in 23S rRNA + 2 an oxidized [2Fe-2S] ferredoxin | cytosol | - | (FisN_20Lh195 and FisN_20Hh195) or (FisN_10Lu275 and FisN_10Hh273 and FisN_10Hu260 and FisN_10Lh273) or (FisN_2Hh230 and FisN_2Lh230) or (FisN_2Lh230 and FisN_20Lh195 and FisN_2Hh230 and FisN_20Hh195) or (FisN_16Lh284 and FisN_16Hh284) | -
cell cycle checkpoint control protein RAD9A | a [DNA]-3'-hydroxyl + H2O => a [DNA]-3'-hydroxyl + a 2'-deoxyribonucleoside 5'-monophosphate | cytosol | - | (FisN_21Lh135 and FisN_21Hh135) or (FisN_5Hh214 and FisN_5Lh214) or (FisN_12Lh201 and FisN_12Hh201) or (FisN_14Hh126 and FisN_14Lh126) | -
protein phosphatase | a [protein] (L-serine/L-threonine) phosphate + H2O => a [protein]-(L-serine/L-threonine) + phosphate | cytosol | - | (FisN_11Hh352 and FisN_11Lh352) or (FisN_31Lh042 and FisN_31Hh042) or (FisN_3Hh388 and FisN_3Lh388) or (FisN_23Lh220 and FisN_23Hh220) or (FisN_1Hh109 and FisN_1Lh109) or (FisN_25Lh188 and FisN_25Hh188) or (FisN_32Lh005 and FisN_32Hh005) or (FisN_16Lh094 and FisN_16Hh094) or (FisN_14Lh157 and FisN_14Hh157) or (FisN_21Hh106 and FisN_21Lh106) or (FisN_5Lh447 and FisN_5Hh447) or (FisN_8Lh087 and FisN_8Hh087) or (FisN_18Hh224 and FisN_18Lh224) or (FisN_3Lh328 and FisN_3Hh328) or (FisN_3Lu210 and FisN_22Hu097) or (FisN_11Hh352 and FisN_11Lh352 and FisN_13Hu147) or (FisN_26Hh120 and FisN_11Lh216 and FisN_26Lh120 and FisN_11Hh216) or (FisN_5Lh003 and FisN_5Hh003) or (FisN_1Lh466 and FisN_1Hh466) or (FisN_8Hh361 and FisN_8Lh361) or (FisN_3Hh219 and FisN_3Lh219) or (FisN_2Lh494 and FisN_2Hh494) or (FisN_2Lh214 and FisN_2Hh214) or (FisN_25Lh165 and FisN_25Hh165) or (FisN_3Hh195 and FisN_3Lh195) or (FisN_5Hh343 and FisN_5Lh343) or (FisN_5Lh268 and FisN_5Hh268) or (FisN_26Hh011 and FisN_26Lh011) or (FisN_26Lh090 and FisN_26Hh090 and FisN_17Hh004 and FisN_17Lh004) or (FisN_6Lh039 and FisN_6Hh039) or (FisN_3Hh365 and FisN_3Lh365) or (FisN_21Hh237 and FisN_21Lh237) or (FisN_33Lh060 and FisN_33Hh060) or (FisN_5Hh499 and FisN_5Lh499) or (FisN_1Lh379 and FisN_1Hh379) or (FisN_13Lh073 and FisN_13Hh073) or (FisN_14Hh287 and FisN_14Lh287) or (FisN_3Hh205 and FisN_3Lh205) or (FisN_11Lh304 and FisN_11Hh304) or (FisN_3Lh569 and FisN_3Hh569) or (FisN_15Hh234 and FisN_15Lh234) or (FisN_3Lh468 and FisN_5Lh005 and FisN_3Hh468 and FisN_5Hh005) or (FisN_30Hh012 and FisN_30Lh012) or (FisN_15Lh357 and FisN_15Hh357) or (FisN_14Hh237 and FisN_18Hh243 and FisN_14Lh237 and FisN_18Lh243) or (FisN_3Lh510 and FisN_9Lh082 and FisN_9Hh082 and FisN_3Hh510) or (FisN_15Lh242 and FisN_15Hh242) or (FisN_36Lh019 and FisN_36Hh019) or (FisN_23Hu254) or (FisN_13Hu147) or (FisN_3Lh040 and FisN_3Hh040) or (FisN_4Hu524) or (FisN_12Hh038) or (FisN_12Hh275) or (FisN_12Lh038) or (FisN_26Hh160) or (FisN_11Hh014) or (FisN_12Lh275) | -
cGMP-dependent protein kinase 1 | ATP + a [protein]-(L-serine/L-threonine) => ADP + a [protein] (L-serine/L-threonine) phosphate + H+ | cytosol | - | (FisN_21Hh209 and FisN_21Lh209) or (FisN_5Lh204 and FisN_5Hh204) or (FisN_9Hh265 and FisN_9Lh265) or (FisN_1Hh530 and FisN_1Lh530) or (FisN_17Lh036 and FisN_17Hh036) or (FisN_21Hh253 and FisN_21Lh253) or (FisN_3Hh179 and FisN_3Lh179) or (FisN_9Hh192 and FisN_9Lh192) or (FisN_7Hh055 and FisN_7Lh055) or (FisN_5Hh249 and FisN_5Lh249) or (FisN_15Lh020 and FisN_15Hh020) or (FisN_12Lh319 and FisN_12Hh319) or (FisN_17Lh216 and FisN_17Hh216) or (FisN_7Hh081 and FisN_7Lh081) or (FisN_12Lh138 and FisN_12Hh138) or (FisN_11Hh062 and FisN_11Lh062) or (FisN_6Lh082 and FisN_6Hh082) or (FisN_16Lh188 and FisN_16Hh188) or (FisN_23Hu258 and FisN_41Lu017) or (FisN_8Lh021) or (FisN_29Lh095) or (FisN_7Hh122) or (FisN_2Hh370) or (FisN_7Lh224) or (FisN_23Lh146) or (FisN_5Lh355) or (FisN_15Hh149) or (FisN_12Lh298) or (FisN_35Hh004) or (FisN_12Lh247) or (FisN_17Lh167) or (FisN_12Hh298) or (FisN_11Hh237) or (FisN_37Lh038) or (FisN_6Hh337) or (FisN_14Hh298) or (FisN_17Hh212) or (FisN_15Lh273) or (FisN_14Lh298) or (FisN_12Lh219) or (FisN_15Hh273) or (FisN_12Hh247) or (FisN_7Hh224) or (FisN_2Hh473) or (FisN_14Hh191) or (FisN_23Hu165) or (FisN_17Hh016) or (FisN_1Lh593) or (FisN_1Hh593) or (FisN_17Hh167) or (FisN_6Hh370) or (FisN_36Lu055) or (FisN_5Hh517) or (FisN_6Lh370) or (FisN_1Lh249) or (FisN_8Hh021) or (FisN_5Lh517) or (FisN_27Lh118) or (FisN_35Lh004) or (FisN_23Hh146) or (FisN_5Lh026) or (FisN_11Lh237) or (FisN_7Lh311) or (FisN_3Lh173) or (FisN_14Lh158) or (FisN_1Lh128) or (FisN_14Lh215) or (FisN_2Lh473) or (FisN_2Lh370) or (FisN_5Hh355) or (FisN_1Hh128) or (FisN_1Hh381) or (FisN_7Lh122) or (FisN_17Lh016) or (FisN_37Hh038) or (FisN_17Lh212) or (FisN_23Lh181) or (FisN_14Hh158) or (FisN_3Hh173) or (FisN_12Hh219) or (FisN_23Hh181) or (FisN_14Lh191) or (FisN_1Hh249) or (FisN_7Hh115) or (FisN_1Lh381) or (FisN_5Hh026) | -
3.1.4.1-RXN | a double-stranded oligonucleotide + H2O => a double-stranded oligonucleotide + a nucleoside 5'-monophosphate | cytosol | - | (FisN_21Lh135 and FisN_21Hh135) or (FisN_17Lu180) or (FisN_14Hh126 and FisN_14Lh126) | -
glucan 1,3-beta-glucosidase | a 1,3-β-D-glucan + H2O => a 1,3-β-D-glucan + α-D-glucopyranose | cytosol | - | (FisN_10Lh133 and FisN_10Hh133) or (FisN_16Hh125 and FisN_16Lh125) or (FisN_18Hh074 and FisN_18Lh074) or (FisN_19Lu231) | -
glucose isomerase | α-D-glucopyranose <=> α-D-fructofuranose | cytosol | - | FisN_22Hh055 and FisN_22Lh055 | -
3.2.1.59-RXN | a 1,3-α-D-glucan + H2O => a 1,3-α-D-glucan + D-glucopyranose | cytosol | - | (FisN_7Hh404 and FisN_2Hh055 and FisN_7Lh404 and FisN_2Lh055 and FisN_4Lh319 and FisN_4Hh319) or (FisN_11Hh312 and FisN_29Lh022 and FisN_11Lh308 and FisN_11Lh312 and FisN_29Hh023 and FisN_11Hu316 and FisN_29Hh022 and FisN_11Lh315 and FisN_29Lh023 and FisN_11Hh315 and FisN_11Hh317 and FisN_11Hh309 and FisN_11Lh317 and FisN_11Lh311 and FisN_11Hh308 and FisN_11Hh311 and FisN_11Lh309) | -
alpha 1,3-glucosidase | a 1,3-α-D-glucan + H2O => a 1,3-α-D-glucan + D-glucopyranose | cytosol | - | (FisN_2Hh510 and FisN_2Lh510) or (FisN_6Hu395) or (FisN_5Lh368 and FisN_5Hh368) | -
ALPHA-13-GLUCAN-SYNTHASE-RXN | UDP-α-D-glucose + a 1,3-α-D-glucan => a 1,3-α-D-glucan + UDP | cytosol | - | (FisN_1Hh080 and FisN_1Lh080) or (FisN_6Hh385 and FisN_6Lh385) | -
ATP phosphohydrolase (protein-secreting) | a myosin-actin complex + ATP + H2O => a myosin-actin complex + ADP + phosphate + H+ | cytosol | - | (FisN_13Hh232 and FisN_22Lh078 and FisN_13Lh232 and FisN_22Lh131 and FisN_22Hh131 and FisN_1Lh703 and FisN_1Hh703 and FisN_22Hh078) or (FisN_15Lh025) or (FisN_5Hh443 and FisN_5Lh443) or (FisN_25Lh113 and FisN_9Lh324 and FisN_9Hh321 and FisN_14Hh155 and FisN_25Hh113 and FisN_9Lh323 and FisN_9Lh378 and FisN_14Lh155 and FisN_9Hh378 and FisN_9Hh323 and FisN_15Hh025 and FisN_9Lh321 and FisN_9Hh324) or (FisN_10Lu147 and FisN_10Hh131) or (FisN_10Lh131) | -
kinesin light chain | a kinesin-microtubules complex + ATP + H2O => a kinesin-microtubules complex + ADP + phosphate + H+ | cytosol | - | (FisN_22Hh238 and FisN_22Lh238) or (FisN_3Hh511 and FisN_3Lh511) or (FisN_26Hh089 and FisN_26Lh089) or (FisN_8Hh035 and FisN_8Lh035) or (FisN_4Hh197 and FisN_4Lh197) or (FisN_34Lh025) or (FisN_18Lh069) or (FisN_34Hh025) or (FisN_18Hh069) | -
ATP phosphohydrolase (protein-secreting) | a kinesin-microtubules complex + ATP + H2O => a kinesin-microtubules complex + ADP + phosphate + H+ | cytosol | - | (FisN_7Hh303 and FisN_7Lh303) or (FisN_2Hh544 and FisN_2Lh544) | -
vesicle-fusing ATPase | a membrane compartment + ATP + H2O => 2 a membrane compartment + ADP + phosphate + H+ | cytosol | - | (FisN_9Hh198 and FisN_5Lh246 and FisN_29Lh050 and FisN_5Hh246 and FisN_9Lh198 and FisN_29Hh050) or (FisN_28Hh022 and FisN_28Lh022) or (FisN_9Lh198 and FisN_9Hh198) or (FisN_29Lh037 and FisN_29Hh037 and FisN_39Hu027) or (FisN_29Lh050 and FisN_5Hh246 and FisN_29Hh050 and FisN_5Lh246) | -
(1->4)-alpha-D-galacturonan lyase | a homogalacturonan => a homogalacturonan + an unsaturated pectate oligosaccharide | cytosol | - | FisN_3Hh004 and FisN_11Hh151 and FisN_3Hu005 and FisN_24Lh239 and FisN_3Hh064 and FisN_24Hh239 and FisN_11Hu038 and FisN_11Lh151 and FisN_3Lh004 and FisN_3Lh045 and FisN_11Lu039 and FisN_31Lh027 and FisN_3Lh064 and FisN_31Hh027 and FisN_3Hh045 | -
CHER-RXN | S-adenosyl-L-methionine + a [protein]-α-L-glutamate => S-adenosyl-L-homocysteine + a [protein]-L-glutamate-O5-methyl-ester | cytosol | - | FisN_30Lh123 and FisN_30Hh123 and FisN_30Hh122 and FisN_30Lh122 | -
CheB methylesterase | H2O + a [protein]-L-glutamate-O5-methyl-ester => a [protein]-α-L-glutamate + methanol + H+ | cytosol | - | FisN_30Lh123 and FisN_30Hh123 and FisN_30Hh122 and FisN_30Lh122 | -
catalase | methanol + hydrogen peroxide => 2 H2O + formaldehyde | cytosol | - | FisN_18Lh209 and FisN_18Hh209 | -
anthraniloyl-CoA:methanol O-anthraniloyltransferase | anthraniloyl-CoA + methanol <=> coenzyme A + O-methyl anthranilate | cytosol | - | FisN_30Lh065 and FisN_11Hh120 and FisN_11Lh120 and FisN_30Hh065 | -
MALTODEXGLUCOSID-RXN | a (1→4)-α-D-glucan + H2O => a (1→4)-α-D-glucan + D-glucopyranose | cytosol | - | (FisN_14Lh234 and FisN_14Hh234) or (FisN_5Lh368 and FisN_5Hh368) or (FisN_2Hh510 and FisN_2Lh510) | -
RXN-1827 | a (1→4)-α-D-glucan + H2O => a (1→4)-α-D-glucan + β-maltose | cytosol | - | FisN_9Hh236 and FisN_9Lh236 | -
(1->4)-alpha-D-glucan:(1->4)-alpha-D-glucan 6-alpha-D-[(1->4)-alpha-D-glucano]-transferase | a (1→4)-α-D-glucan => starch | cytosol | - | FisN_4Lh005 and FisN_4Hh005 | -
LCMT1 | S-adenosyl-L-methionine + a [phosphatase 2A protein] C-terminal L-leucine => S-adenosyl-L-homocysteine + a [phosphatase 2A protein] C-terminal L-leucine methyl ester | cytosol | - | (FisN_1Hh568 and FisN_1Lh568) or (FisN_1Hh183 and FisN_1Lh183) | -
PME-1 | a [phosphatase 2A protein] C-terminal L-leucine methyl ester + H2O => a [phosphatase 2A protein] C-terminal L-leucine + methanol + H+ | cytosol | - | (FisN_13Hh303 and FisN_13Lh303) or (FisN_30Lh007 and FisN_30Hh007) | -
violaxanthin de-epoxidase | violaxanthin + 2 L-ascorbate => zeaxanthin + 2 dehydroascorbate + 2 H2O | cytosol | - | (FisN_10Lh272 and FisN_10Hh272) or (FisN_2Hh491 and FisN_2Lh491) or (FisN_17Lh008 and FisN_17Hh008) or (FisN_22Hh163 and FisN_22Lh163) | -
zeaxanthin epoxidase | zeaxanthin + 4 a reduced ferredoxin [iron-sulfur] cluster + 4 H+ + 2 dioxygen => violaxanthin + 4 an oxidized ferredoxin [iron-sulfur] cluster + 2 H2O | cytosol | - | (FisN_16Hh172 and FisN_16Lh172) or (FisN_4Hh348 and FisN_4Lh348) or (FisN_22Hh164 and FisN_22Lh164) | -
menaquinol-cytochrome c reductase | a menaquinol [cytosol] + 2 an oxidized c-type cytochrome [extracellular] => a menaquinone [cytosol] + 2 H+ [extracellular] + 2 a reduced c-type cytochrome [extracellular] | several | - | (FisN_8Lh070 and FisN_8Hh070) or (FisN_9Hh203 and FisN_9Lh203) or (FisN_5Lh419 and FisN_5Hh419) or (FisN_12Hh155 and FisN_12Lh155) or (FisN_15Lh285 and FisN_15Hh285) | -
RXN-20991 | a menaquinone + NADH + H+ => a menaquinol + NAD+ | cytosol | - | (FisN_20Hh013 and FisN_20Lh013) or (FisN_18Lh043 and FisN_18Hh043) or (FisN_19Hh240 and FisN_19Lh240) or (FisN_18Hh043 and FisN_18Lh043 and FisN_19Lh240 and FisN_19Hh240 and FisN_20Hh013 and FisN_20Lh013) or (FisN_24Lh105 and FisN_24Hh105) or (FisN_40Hh005 and FisN_40Lh005) | -
RXN-22595 | a menaquinone + NADPH + H+ => a menaquinol + NADP+ | cytosol | - | FisN_9Hu162 and FisN_16Lh200 and FisN_16Hh200 | -
dihydroorotate dehydrogenase | (S)-dihydroorotate + a menaquinone => orotate + a menaquinol | cytosol | - | (FisN_18Hh244 and FisN_18Lh244) or (FisN_7Hh269 and FisN_7Lh269) | -